tetrapyrrole biosynthesis I (from glutamate)

Organism: Arabidopsis halleri
Source: AhalleriCyc enzyme list, placed on PMN pathways by enzyme name (computationally predicted pathway/genome database)

Identifier: PWY-5188
Pathway class: Tetrapyrrole Biosynthesis
Part of: superpathay of heme b biosynthesis from glutamate
Linked pathways: uroporphyrinogen-III -> heme b biosynthesis II (oxygen-independent) -> siroheme biosynthesis
Evidence in the reference record: experimental

Summary (from the reference record of this pathway):
Tetrapyrroles are compounds whose molecules have four rings of the pyrrole type, generally linked together by single-atom bridges between the alpha positions of the five-membered pyrrole rings. Tetrapyrroles function as a metal-binding cofactor in many important enzymes, proteins and pigments, such as heme, chlorophyll, cobalamine (vitamin B12), siroheme, and cofator F430. The biosynthesis of all of these cofactors start in a similar manner, with the production of the intermediate uroporphyrinogen-III. This intermediate is an important branch point: its methylation directs it toward siroheme, cobalamin or cofactor F430 synthesis, while decarboxylation directs it toward the synthesis of heme and chlorophyll [PMID 14633982]. The tetrapyrrole biosynthetic pathway shown here, which starts with glutamate, is found in plants, many bacteria (including Escherichia coli), and the archaea. The bisynthetic pathway proceed proceed through the important intermediate uroporphyrinogen-III, which is a major branch point that leads to biosynthesis of different tetrapyrrole compounds.

Steps:
1. a tRNAglu + L-glutamate + ATP => an L-glutamyl-[tRNAGlu] + diphosphate + AMP (EC 6.1.1.17; GLURS-RXN)
   no enzyme is linked to this step in the database
2. an L-glutamyl-[tRNAGlu] + NADPH + H+ => (S)-4-amino-5-oxopentanoate + NADP+ + a tRNAglu (EC 1.2.1.70; GLUTRNAREDUCT-RXN)
   enzyme: glutamyl-tRNA reductase, encoded by Ah4G16520, Ah1G10780, Ah2G08210
3. (S)-4-amino-5-oxopentanoate => 5-aminolevulinate (EC 5.4.3.8; GSAAMINOTRANS-RXN)
   enzyme: glutamate-1-semialdehyde aminotransferase, encoded by Ah8G30830, Ah5G17550
4. 2 5-aminolevulinate => H+ + 2 H2O + porphobilinogen (EC 4.2.1.24; PORPHOBILSYNTH-RXN)
   enzyme: porphobilinogen synthase, encoded by Ah2G20270, Ah1G43410, Ah1G43530
5. 4 porphobilinogen + H2O => preuroporphyrinogen + 4 ammonium (EC 2.5.1.61; OHMETHYLBILANESYN-RXN)
   enzyme: hydroxymethylbilane synthase, encoded by Ah6G08990
6. preuroporphyrinogen => uroporphyrinogen-III + H2O (EC 4.2.1.75; UROGENIIISYN-RXN)
   enzyme: uroporphyrinogen-III synthase, encoded by Ah4G09180

Genes (10): Ah4G16520, Ah1G10780, Ah2G08210, Ah8G30830, Ah5G17550, Ah2G20270, Ah1G43410, Ah1G43530, Ah6G08990, Ah4G09180
